One subsystem of EMBL GEMs Streptacidiphilus rugosus AM 16, a genome-scale metabolic model of Streptacidiphilus rugosus AM 16: 128 reactions and 122 genes.
The model file names no subsystems; reactions are grouped by the subsystem or pathway that their identifiers have in BiGG, VMH, KEGG or MetaCyc, so a group may be only a fragment of its pathway.

1. 4-amino-4-deoxychorismate synthase, EC 2.6.1.85
   Chorismate + L-Glutamine → 4-amino-4-deoxychorismate + L-Glutamate  (cytosol)
   Genes: WP_037601461.1 and WP_037610116.1

2. 4-aminobenzoate synthase, EC 4.1.3.38
   4-amino-4-deoxychorismate → 4-Aminobenzoate + H+ + Pyruvate  (cytosol)

3. Dihydropteroate synthase, EC 2.5.1.15
   4-Aminobenzoate + 6-hydroxymethyl-dihydropterin pyrophosphate → Dihydropteroate + Diphosphate  (cytosol)
   Genes: WP_037602163.1 or WP_037607933.1

4. Dihydrofolate synthase, EC 6.3.2.17
   ATP + Dihydropteroate + L-Glutamate → ADP + 7,8-Dihydrofolate + H+ + Phosphate  (cytosol)
   Genes: WP_037605182.1

5. Dihydrofolate reductase, EC 1.5.1.3
   7,8-Dihydrofolate + H+ + NADPH ⇌ NADP+ + 5,6,7,8-Tetrahydrofolate  (cytosol)
   Genes: WP_037603409.1

6. 1-deoxy-D-xylulose 5-phosphate synthase, EC 2.2.1.7
   Glyceraldehyde 3-phosphate + H+ + Pyruvate → CO2 + 1-deoxy-D-xylulose 5-phosphate  (cytosol)
   Genes: WP_037607384.1

7. 1-deoxy-D-xylulose reductoisomerase, EC 1.1.1.267
   1-deoxy-D-xylulose 5-phosphate + H+ + NADPH → 2-C-methyl-D-erythritol 4-phosphate + NADP+  (cytosol)
   Genes: WP_037607544.1

8. 2-C-methyl-D-erythritol 4-phosphate cytidylyltransferase, EC 2.7.7.60
   2-C-methyl-D-erythritol 4-phosphate + CTP + H+ → 4-(cytidine 5'-diphospho)-2-C-methyl-D-erythritol + Diphosphate  (cytosol)
   Genes: WP_084714861.1

9. 4-(cytidine 5'-diphospho)-2-C-methyl-D-erythritol kinase, EC 2.7.1.148
   4-(cytidine 5'-diphospho)-2-C-methyl-D-erythritol + ATP → 2-phospho-4-(cytidine 5'-diphospho)-2-C-methyl-D-erythritol + ADP + H+  (cytosol)
   Genes: WP_037608187.1

10. 2-C-methyl-D-erythritol 2,4-cyclodiphosphate synthase, EC 4.6.1.12
   2-phospho-4-(cytidine 5'-diphospho)-2-C-methyl-D-erythritol → 2-C-methyl-D-erythritol 2,4-cyclodiphosphate + CMP  (cytosol)
   Genes: WP_037608428.1

11. 2C-methyl-D-erythritol 2,4 cyclodiphosphate dehydratase
   2-C-methyl-D-erythritol 2,4-cyclodiphosphate + NADH → 1-hydroxy-2-methyl-2-(E)-butenyl 4-diphosphate + H2O + NAD+  (cytosol)
   Genes: WP_037607542.1

12. 1-hydroxy-2-methyl-2-(E)-butenyl 4-diphosphate reductase (dmpp), EC 1.17.1.2
   H+ + 1-hydroxy-2-methyl-2-(E)-butenyl 4-diphosphate + NADH → Dimethylallyl diphosphate + H2O + NAD+  (cytosol)
   Genes: WP_037604698.1 or WP_037607990.1

13. Dimethylallyltranstransferase, EC 2.5.1.1
   Dimethylallyl diphosphate + Isopentenyl diphosphate → Geranyl diphosphate + Diphosphate  (cytosol)
   Genes: WP_051945399.1

14. Geranyltranstransferase, EC 2.5.1.10
   Geranyl diphosphate + Isopentenyl diphosphate → Farnesyl diphosphate + Diphosphate  (cytosol)
   Genes: WP_037604574.1 or WP_051945047.1

15. Heme O synthase, EC 2.5.1.-
   Farnesyl diphosphate + H2O + Protoheme → Heme O + Diphosphate  (cytosol)

16. Octaprenyl pyrophosphate synthase, EC 2.5.1.90
   Farnesyl diphosphate + 5 Isopentenyl diphosphate → All-trans-Octaprenyl diphosphate + 5 Diphosphate  (cytosol)
   Genes: WP_037605872.1

17. 1,4-dihydroxy-2-naphthoate octaprenyltransferase, EC 2.5.1.74
   1,4-Dihydroxy-2-naphthoate + H+ + All-trans-Octaprenyl diphosphate → 2-Demethylmenaquinol 8 + CO2 + Diphosphate  (cytosol)
   Genes: WP_037608301.1 and WP_084714838.1

18. S-adenosylmethione:2-demthylmenaquinole methyltransferase (menaquinone 8), EC 2.1.1.163
   2-Demethylmenaquinol 8 + S-Adenosyl-L-methionine → S-Adenosyl-L-homocysteine + H+ + Menaquinol 8  (cytosol)
   Genes: WP_037606988.1 or WP_051944476.1

19. Isopentenyl-diphosphate D-isomerase, EC 5.3.3.2
   Isopentenyl diphosphate ⇌ Dimethylallyl diphosphate  (cytosol)
   Genes: WP_037605903.1 or WP_084714557.1

20. 1-hydroxy-2-methyl-2-(E)-butenyl 4-diphosphate reductase (ipdp), EC 1.17.1.2
   H+ + 1-hydroxy-2-methyl-2-(E)-butenyl 4-diphosphate + NADH → H2O + Isopentenyl diphosphate + NAD+  (cytosol)
   Genes: WP_037604698.1 or WP_037607990.1

21. Pyridoxine 5'-phosphate synthase
   1-deoxy-D-xylulose 5-phosphate + NAD+ + O-Phospho-4-hydroxy-L-threonine → CO2 + H+ + 2 H2O + NADH + Pyridoxine 5'-phosphate + Phosphate  (cytosol)

22. Pyridoxine 5'-phosphate oxidase, EC 1.4.3.5
   O2 + Pyridoxine 5'-phosphate → Hydrogen peroxide + Pyridoxal 5'-phosphate  (cytosol)
   Genes: WP_037611020.1 or WP_084714968.1

23. D-alanine transaminase
   D-Alanine + Pyridoxal 5'-phosphate → Pyridoxamine 5'-phosphate + Pyruvate  (cytosol)
   Genes: WP_037602180.1 or WP_084714730.1

24. Hypothetical enyme, EC 3.1.3.74
   H2O + Pyridoxamine 5'-phosphate → Phosphate + Pyridoxamine  (cytosol)
   Genes: WP_037605348.1

25. Pyridoxamine 5'-phosphate oxidase, EC 1.4.3.5
   H2O + O2 + Pyridoxamine 5'-phosphate → Hydrogen peroxide + Ammonium + Pyridoxal 5'-phosphate  (cytosol)
   Genes: WP_037611020.1

26. Alanine transaminase
   L-Alanine + Pyridoxal 5'-phosphate → Pyridoxamine 5'-phosphate + Pyruvate  (cytosol)
   Genes: WP_037602180.1 or WP_084714730.1

27. Pyridoxal 5-phosphate phosphatase, EC 3.1.3.74
   H2O + Pyridoxal 5'-phosphate → Phosphate + Pyridoxal  (cytosol)
   Genes: WP_037605348.1 or WP_084713244.1

28. Pyridoxal kinase, EC 2.7.1.35
   ATP + Pyridoxal → ADP + H+ + Pyridoxal 5'-phosphate  (cytosol)

29. Pyridoxine 5-phosphate phosphatase, EC 3.1.3.74
   H2O + Pyridoxine 5'-phosphate → Phosphate + Pyridoxine  (cytosol)
   Genes: WP_037605348.1 or WP_084713244.1

30. Thiazole phosphate synthesis
   ATP + L-Cysteine + 1-deoxy-D-xylulose 5-phosphate + L-Tyrosine → 4-Methyl-5-(2-phosphoethyl)-thiazole + L-Alanine + AMP + CO2 + H+ + H2O + Diphosphate + 4-Hydroxy-benzyl alcohol  (cytosol)
   Genes: WP_037604813.1 or WP_037604815.1

31. Thiamine-phosphate diphosphorylase, EC 2.5.1.3
   2-Methyl-4-amino-5-hydroxymethylpyrimidine diphosphate + 4-Methyl-5-(2-phosphoethyl)-thiazole + H+ → Diphosphate + Thiamin monophosphate  (cytosol)
   Genes: WP_037604803.1 or WP_037607625.1

32. Thiamine-phosphate kinase, EC 2.7.4.16
   ATP + Thiamin monophosphate → ADP + Thiamine diphosphate  (cytosol)
   Genes: WP_037607628.1

33. Thiamin pyrophosphatase, EC 3.6.1.15
   H2O + Thiamine diphosphate → H+ + Phosphate + Thiamin monophosphate  (cytosol)
   Genes: WP_037600962.1

34. Acidphosphatase, EC 3.1.3.2
   2 H2O + Thiamine diphosphate → H+ + 2 Phosphate + Thiamin  (cytosol)
   Genes: WP_037605431.1

35. Gamma-glutamylcysteine synthetase, EC 6.3.2.2
   ATP + L-Cysteine + L-Glutamate → ADP + Gamma-L-Glutamyl-L-cysteine + H+ + Phosphate  (cytosol)
   Genes: WP_051943526.1

36. Glutathione synthetase, EC 6.3.2.3
   ATP + Gamma-L-Glutamyl-L-cysteine + Glycine → ADP + Reduced glutathione + H+ + Phosphate  (cytosol)

37. Formaldehyde glutathione ligase (spontaneous), EC 4.4.1.22
   Formaldehyde + Reduced glutathione ⇌ Hydroxymethylglutathione  (cytosol)
   Genes: none (spontaneous)

38. Formaldehyde dehydrogenase, EC 1.1.1, 1.1.1.284
   Hydroxymethylglutathione + NAD+ ⇌ S-Formylglutathione + H+ + NADH  (cytosol)
   Genes: WP_037607225.1 or WP_037608254.1

39. S-Formylglutathione hydralase, EC 3.1.2.12
   S-Formylglutathione + H2O → Formate + Reduced glutathione + H+  (cytosol)

40. Glutamyl-tRNA synthetase, EC 6.1.1.24
   ATP + L-Glutamate + TRNA (Glu) → AMP + L-Glutamyl-tRNA(Glu) + Diphosphate  (cytosol)
   Genes: WP_084713188.1

41. Glutamyl-tRNA reductase, EC 1.2.1.70
   L-Glutamyl-tRNA(Glu) + H+ + NADPH → L-Glutamate 1-semialdehyde + NADP+ + TRNA (Glu)  (cytosol)
   Genes: WP_037602263.1

42. Glutamate-1-semialdehyde aminotransferase, EC 5.4.3.8
   L-Glutamate 1-semialdehyde ⇌ 5-Amino-4-oxopentanoate  (cytosol)
   Genes: WP_037603257.1 or WP_037606176.1 or WP_051943982.1

43. Porphobilinogen synthase, EC 4.2.1.24
   2 5-Amino-4-oxopentanoate → H+ + 2 H2O + Porphobilinogen  (cytosol)
   Genes: WP_037602267.1

44. Hydroxymethylbilane synthase, EC 4.3.1.8
   H2O + 4 Porphobilinogen → Hydroxymethylbilane + 4 Ammonium  (cytosol)
   Genes: WP_037604322.1 or WP_051942840.1

45. Uroporphyrinogen-III synthase, EC 4.2.1.75
   Hydroxymethylbilane → H2O + Uroporphyrinogen III  (cytosol)
   Genes: WP_037602265.1

46. Uroporphyrinogen methyltransferase, EC 2.1.1.107
   2 S-Adenosyl-L-methionine + Uroporphyrinogen III → 2 S-Adenosyl-L-homocysteine + Dihydrosirohydrochlorin + H+  (cytosol)
   Genes: WP_037606513.1

47. Sirohydrochlorin dehydrogenase (NAD), EC 1.3.1.76
   Dihydrosirohydrochlorin + NAD+ → H+ + NADH + Sirohydrochlorin  (cytosol)
   Genes: WP_037606513.1

48. Sirohydrochlorin ferrochelatase, EC 4.99.1.4
   Fe2+ + Sirohydrochlorin → 3 H+ + Siroheme  (cytosol)
   Genes: WP_037606513.1

49. SHCHD3
   Dihydrosirohydrochlorin + NAD+ → H+ + NADH + Sirohydrochlorin 2  (cytosol)
   Genes: WP_037606513.1

50. Uroporphyrinogen decarboxylase (uroporphyrinogen III), EC 4.1.1.37
   4 H+ + Uroporphyrinogen III → 4 CO2 + Coproporphyrinogen III  (cytosol)
   Genes: WP_084714606.1

51. Coproporphyrinogen oxidase (O2 required), EC 1.3.3.3
   Coproporphyrinogen III + 2 H+ + O2 → 2 CO2 + 2 H2O + Protoporphyrinogen IX  (cytosol)
   Genes: WP_037609516.1

52. Protoporphyrinogen oxidase (aerobic), EC 1.3.3.4
   1.5 O2 + Protoporphyrinogen IX → 3 H2O + Protoporphyrin  (cytosol)
   Genes: WP_037603609.1 or WP_037605305.1 or WP_051944566.1

53. Ferrochelatase, EC 4.99.1.1
   Fe2+ + Protoporphyrin → 2 H+ + Protoheme  (cytosol)
   Genes: WP_037607435.1

54. Protoporphyrinogen oxidase (anaerobic), EC 1.3.3.4
   3 Fumarate + Protoporphyrinogen IX → Protoporphyrin + 3 Succinate  (cytosol)
   Genes: WP_037603609.1

55. O-Phospho-4-hydroxy-L-threonine:2-oxoglutarate aminotransferase, EC 2.6.1.52
   L-Glutamate + 2-Oxo-3-hydroxy-4-phosphobutanoate ⇌ 2-Oxoglutarate + O-Phospho-4-hydroxy-L-threonine  (cytosol)
   Genes: WP_037608287.1

56. 4-Hydroxy-L-threonine synthase, EC 4.2.3.1
   H2O + O-Phospho-4-hydroxy-L-threonine → 4-Hydroxy-L-threonine + Phosphate  (cytosol)
   Genes: WP_037607760.1

57. 4-Hydroxy-L-threonine kinase, EC 2.7.1
   4-Hydroxy-L-threonine + ATP → ADP + H+ + O-Phospho-4-hydroxy-L-threonine  (cytosol)

58. S-adenosylmethione:2-demethylmenaquinone methyltransferase
   2-Demethylmenaquinone 8 + S-Adenosyl-L-methionine → S-Adenosyl-L-homocysteine + H+ + Menaquinone 8  (cytosol)
   Genes: WP_037606688.1 or WP_051944476.1 or WP_084713294.1

59. 4-amino-2-methyl-5-phosphomethylpyrimidine synthetase
   5-amino-1-(5-phospho-D-ribosyl)imidazole + H2O → 4-Amino-2-methyl-5-phosphomethylpyrimidine + 2 Formate + 4 H+  (cytosol)
   Genes: WP_037602733.1

60. Phosphomethylpyrimidine kinase, EC 2.7.4.7
   4-Amino-2-methyl-5-phosphomethylpyrimidine + ATP → 2-Methyl-4-amino-5-hydroxymethylpyrimidine diphosphate + ADP  (cytosol)
   Genes: WP_037607625.1

61. 2-Methyl-4-amino-5-hydroxymethylpyrimidine diphosphatase
   2-Methyl-4-amino-5-hydroxymethylpyrimidine diphosphate + H2O → 4-Amino-2-methyl-5-phosphomethylpyrimidine + H+ + Phosphate  (cytosol)
   Genes: WP_037600962.1 or WP_037601728.1

62. 4-amino-2-methyl-5-phosphomethylpyrimidine synthetase
   5-amino-1-(5-phospho-D-ribosyl)imidazole + H2O + NAD+ → 4-Amino-2-methyl-5-phosphomethylpyrimidine + 2 Formate + 3 H+ + NADH  (cytosol)
   Genes: WP_037602733.1

63. 5-amino-6-(5-phosphoribosylamino)uracil reductase, EC 1.1.1.193
   5-Amino-6-(5'-phosphoribosylamino)uracil + H+ + NADPH → 5-Amino-6-(5'-phosphoribitylamino)uracil + NADP+  (cytosol)
   Genes: WP_084714600.1

64. Pyrimidine phosphatase, EC 3.1.3.-
   5-Amino-6-(5'-phosphoribitylamino)uracil + H2O → 4-(1-D-Ribitylamino)-5-aminouracil + Phosphate  (cytosol)

65. Riboflavin synthase, EC 2.5.1.78
   4-(1-D-Ribitylamino)-5-aminouracil + 3,4-dihydroxy-2-butanone 4-phosphate → 6,7-Dimethyl-8-(1-D-ribityl)lumazine + 2 H2O + Phosphate  (cytosol)
   Genes: WP_037606157.1 and WP_051944088.1

66. Riboflavin synthase, EC 2.5.1.9
   2 6,7-Dimethyl-8-(1-D-ribityl)lumazine → 4-(1-D-Ribitylamino)-5-aminouracil + Riboflavin  (cytosol)
   Genes: WP_037606157.1 and WP_051944088.1

67. Riboflavin kinase, EC 2.7.1.26
   ATP + Riboflavin → ADP + FMN + H+  (cytosol)
   Genes: WP_037607534.1 or WP_084715141.1

68. FMN adenylyltransferase, EC 2.7.7.2
   ATP + FMN + H+ → FAD + Diphosphate  (cytosol)
   Genes: WP_037607534.1

69. FMN reductase, EC 1.5.1.42
   FMN + H+ + NADH → Reduced FMN + NAD+  (cytosol)
   Genes: WP_037606017.1 or WP_037606282.1 or WP_037609968.1

70. FMN reductase, EC 1.5.1.39
   FMN + H+ + NADPH → Reduced FMN + NADP+  (cytosol)
   Genes: WP_037606282.1 or WP_037609968.1

71. Aspartate 1-decarboxylase, EC 4.1.1.15
   L-Aspartate + H+ → Beta-Alanine + CO2  (cytosol)
   Genes: WP_037602186.1 or WP_051943157.1

72. Pantothenate synthase, EC 6.3.2.1
   Beta-Alanine + ATP + (R)-Pantoate → AMP + H+ + (R)-Pantothenate + Diphosphate  (cytosol)
   Genes: WP_037602184.1

73. Pantothenate kinase, EC 2.7.1.33
   ATP + (R)-Pantothenate → D-4'-Phosphopantothenate + ADP + H+  (cytosol)
   Genes: WP_037602188.1 or WP_037605670.1

74. Phosphopantothenate-cysteine ligase, EC 6.3.2.5
   D-4'-Phosphopantothenate + CTP + L-Cysteine → N-((R)-4-Phosphopantothenoyl)-L-cysteine + CMP + H+ + Diphosphate  (cytosol)
   Genes: WP_037605408.1 or WP_037606425.1

75. Phosphopantothenoylcysteine decarboxylase, EC 4.1.1.36
   N-((R)-4-Phosphopantothenoyl)-L-cysteine + H+ → CO2 + Pantetheine 4'-phosphate  (cytosol)
   Genes: WP_037605408.1 or WP_037606425.1

76. Pantetheine-phosphate adenylyltransferase, EC 2.7.7.3
   ATP + H+ + Pantetheine 4'-phosphate → Dephospho-CoA + Diphosphate  (cytosol)
   Genes: WP_037607621.1

77. Dephospho-CoA kinase, EC 2.7.1.24
   ATP + Dephospho-CoA → ADP + CoA + H+  (cytosol)
   Genes: WP_037609274.1

78. L-aspartate oxidase, EC 1.5.99
   L-Aspartate + Fumarate → H+ + Iminoaspartate + Succinate  (cytosol)
   Genes: WP_051942765.1

79. Quinolinate synthase, EC 2.5.1.72
   Dihydroxyacetone phosphate + Iminoaspartate → 2 H2O + Phosphate + Quinolinate  (cytosol)
   Genes: WP_037604861.1

80. Nicotinate-nucleotide diphosphorylase (carboxylating), EC 2.4.2.19
   2 H+ + 5-Phospho-alpha-D-ribose 1-diphosphate + Quinolinate → CO2 + Nicotinate D-ribonucleotide + Diphosphate  (cytosol)
   Genes: WP_084713259.1

81. Biotin synthase, EC 2.8.1.6
   Dethiobiotin + 2 Sulfur ⇌ Biotin + Hydrogen sulfide  (cytosol)
   Genes: WP_084713569.1

82. Cobinamide adenyltransferase, EC 2.5.1.17
   ATP + Cobinamide + H+ ⇌ Adenosyl cobinamide + Inorganic triphosphate  (cytosol)
   Genes: WP_037607274.1

83. Cob(I)alamin adenosyltransferase, EC 2.5.1.17
   ATP + Cob(I)alamin + H+ ⇌ Adenosylcobalamin + Inorganic triphosphate  (cytosol)
   Genes: WP_037607274.1

84. Cobinamide adenyltransferase
   ATP + Cobinamide + H2O → Adenosyl cobinamide + Phosphate + Diphosphate  (cytosol)

85. Cob(I)alamin adenosyltransferase, EC 2.5.1.17
   ATP + Cob(I)alamin + H2O → Adenosylcobalamin + Phosphate + Diphosphate  (cytosol)

86. 3,4-Dihydroxy-2-butanone-4-phosphate synthase, EC 4.1.99.12
   D-Ribulose 5-phosphate → 3,4-dihydroxy-2-butanone 4-phosphate + Formate + H+  (cytosol)

87. Erythrose 4-phosphate dehydrogenase, EC 1.2.1.72
   D-Erythrose 4-phosphate + H2O + NAD+ ⇌ 4-Phospho-D-erythronate + 2 H+ + NADH  (cytosol)
   Genes: WP_037607334.1

88. Erythronate 4-phosphate (4per) dehydrogenase, EC 1.1.1.290
   4-Phospho-D-erythronate + NAD+ ⇌ H+ + NADH + 2-Oxo-3-hydroxy-4-phosphobutanoate  (cytosol)
   Genes: WP_037610641.1

89. GDP diphosphokinase, EC 2.7.6.5
   ATP + GDP → AMP + H+ + Guanosine 3',5'-bis(diphosphate)  (cytosol)

90. Guanosine-3',5'-bis(diphosphate) 3'-diphosphatase, EC 3.1.7.2
   H2O + Guanosine 3',5'-bis(diphosphate) → GDP + Diphosphate  (cytosol)
   Genes: WP_084715283.1

91. Glutathione hydralase (periplasmic), EC 3.4.19, 3.4.19.13
   Reduced glutathione + H2O → Cys-Gly + L-Glutamate  (periplasm)

92. GTP cyclohydrolase I, EC 3.5.4.16
   GTP + H2O → 2-Amino-4-hydroxy-6-(erythro-1,2,3-trihydroxypropyl)dihydropteridine triphosphate + Formate + H+  (cytosol)
   Genes: WP_037602157.1

93. Dihydroneopterin triphosphate pyrophosphatase, EC 3.6.1.67
   2-Amino-4-hydroxy-6-(erythro-1,2,3-trihydroxypropyl)dihydropteridine triphosphate + H2O → Dihydroneopterin monophosphate + H+ + Diphosphate  (cytosol)
   Genes: WP_037600962.1 or WP_037601836.1 or WP_037607477.1 or WP_037607960.1 or WP_084714999.1

94. Dihydroneopterin monophosphate dephosphorylase, EC 3.6.1.-
   Dihydroneopterin monophosphate + H2O → Dihydroneopterin + Phosphate  (cytosol)
   Genes: WP_037601999.1 or WP_037607477.1

95. Dihydroneopterin aldolase reversible, EC 4.1.2.25
   Dihydroneopterin ⇌ 6-hydroxymethyl dihydropterin + Glycolaldehyde  (cytosol)
   Genes: WP_037602167.1

96. 6-hydroxymethyl-dihydropterin pyrophosphokinase, EC 2.7.6.3
   6-hydroxymethyl dihydropterin + ATP → 6-hydroxymethyl-dihydropterin pyrophosphate + AMP + H+  (cytosol)
   Genes: WP_084713203.1

97. GTP diphosphokinase, EC 2.7.6.5
   ATP + GTP → AMP + Guanosine 3'-diphosphate 5'-triphosphate + H+  (cytosol)
   Genes: WP_037606485.1

98. Guanosine 3'-diphosphate 5'-triphosphate 3'-diphosphatase, EC 3.1.7.2
   Guanosine 3'-diphosphate 5'-triphosphate + H2O → GTP + Diphosphate  (cytosol)
   Genes: WP_084715283.1

99. Hydroxyethylthiazole kinase, EC 2.7.1.50
   4-Methyl-5-(2-hydroxyethyl)-thiazole + ATP → 4-Methyl-5-(2-phosphoethyl)-thiazole + ADP + H+  (cytosol)

100. Hydroxymethylpyrimidine kinase (ATP), EC 2.7.1.49
   4-Amino-5-hydroxymethyl-2-methylpyrimidine + ATP → 4-Amino-2-methyl-5-phosphomethylpyrimidine + ADP + H+  (cytosol)
   Genes: WP_037607625.1

101. Isochorismate synthase, EC 5.4.4.2
   Chorismate ⇌ Isochorismate  (cytosol)

102. Isochorismatase, EC 3.3.2.1
   H2O + Isochorismate → 2,3-Dihydro-2,3-dihydroxybenzoate + Pyruvate  (cytosol)
   Genes: WP_037603655.1

103. 2,3-dihydro-2,3-dihydroxybenzoate dehydrogenase, EC 1.3.1.28
   2,3-Dihydro-2,3-dihydroxybenzoate + NAD+ ⇌ 2,3-Dihydroxybenzoate + H+ + NADH  (cytosol)
   Genes: WP_037603534.1 or WP_037607669.1

104. 2,3-dihydroxybenzoate adenylate synthase, EC 2.7.7.58
   2,3-Dihydroxybenzoate + ATP + H+ → (2,3-Dihydroxybenzoyl)adenylate + Diphosphate  (cytosol)

105. Enterochelin synthase
   3 (2,3-Dihydroxybenzoyl)adenylate + 3 L-seryl-AMP → 6 AMP + Enterochelin + 9 H+  (cytosol)
   Genes: WP_037605293.1

106. 2,3-dihydroxybenzoate adenylate synthase, EC 2.7.7.58
   2,3-Dihydroxybenzoate + ATP → (2,3-Dihydroxybenzoyl)adenylate + Diphosphate  (cytosol)

107. Lipoyl(octanoyl) transferase
   H+ + Octanoyl-ACP (n-C8:0ACP) → Acyl carrier protein + Octanoate (protein bound)  (cytosol)
   Genes: WP_084713669.1

108. Lipoate synthase
   [4Fe-4S] iron-sulfur cluster + 2 S-Adenosyl-L-methionine + H+ + NAD+ + Octanoate (protein bound) → [2Fe-2S] iron-sulfur cluster + 2 5'-Deoxyadenosine + 2 Fe2+ + Lipoate (protein bound) + 2 L-Methionine + NADH  (cytosol)
   Genes: WP_037604887.1

109. Biotin synthase
   [2Fe-2S] iron-sulfur cluster + S-Adenosyl-L-methionine + Dethiobiotin → [2Fe-1S] desulfurated iron-sulfur cluster + Biotin + 5'-Deoxyadenosine + H+ + L-Methionine  (cytosol)

110. ISC [2Fe-2S] regeneration
   [2Fe-1S] desulfurated iron-sulfur cluster + IscS with bound sulfur + IscU scaffold protein → 4 H+ + IscS sulfur acceptor protein + IscU with bound [2Fe-2S] cluster  (cytosol)

111. ISC Cysteine desulfuration
   L-Cysteine + IscS sulfur acceptor protein → L-Alanine + IscS with bound sulfur  (cytosol)
   Genes: WP_037607672.1

112. ISC [2Fe-2S] Synthesis II
   FADH2 + 2 Fe2+ + 2 IscS with bound sulfur + IscU with bound [2Fe-2S] cluster → FAD + 6 H+ + 2 IscS sulfur acceptor protein + IscU with two bound [2Fe-2S] clusters  (cytosol)

113. ISC [4Fe-4S] Reduction
   FADH2 + 2 H+ + IscU with two bound [2Fe-2S] clusters → FAD + IscU with bound [4Fe-4S] cluster  (cytosol)
   Genes: WP_037607307.1

114. ISC [4Fe-4S] Transfer
   4 H+ + IscU with bound [4Fe-4S] cluster → [4Fe-4S] iron-sulfur cluster + IscU scaffold protein  (cytosol)

115. 5'-deoxyadenosine nuclosidase
   5'-Deoxyadenosine + H2O → 5'-deoxyribose + Adenine  (cytosol)

116. 3-methyl-2-oxobutanoate hydroxymethyltransferase, EC 2.1.2.11
   3-Methyl-2-oxobutanoate + H2O + 5,10-Methylenetetrahydrofolate → 2-Dehydropantoate + 5,6,7,8-Tetrahydrofolate  (cytosol)
   Genes: WP_037607196.1

117. 2-dehydropantoate 2-reductase, EC 1.1.1.169
   2-Dehydropantoate + H+ + NADPH → NADP+ + (R)-Pantoate  (cytosol)
   Genes: WP_037606542.1 or WP_037607657.1

118. NAD diphosphatase, EC 3.6.1.9
   H2O + NAD+ → AMP + 2 H+ + NMN  (cytosol)
   Genes: WP_084714712.1 or WP_084715266.1

119. Nicotinamide-nucleotide adenylyltransferase, EC 2.7.7.18
   ATP + H+ + NMN → NAD+ + Diphosphate  (cytosol)
   Genes: WP_037607230.1

120. NAD kinase, EC 2.7.1.23
   ATP + NAD+ → ADP + H+ + NADP+  (cytosol)
   Genes: WP_037606005.1 or WP_084713681.1

121. NAD nucleosidase, EC 3.5.1.-
   H2O + NAD+ → ADPribose + H+ + Nicotinamide  (cytosol)

122. Nicotinamidase, EC 3.5.1.19
   H2O + Nicotinamide → Nicotinate + Ammonium  (cytosol)
   Genes: WP_037602371.1 or WP_037603655.1 or WP_037605383.1 or WP_037606190.1

123. Nicotinic acid mononucleotide pyrophosphorylase, EC 6.3.4.21
   ATP + H2O + Nicotinate + 5-Phospho-alpha-D-ribose 1-diphosphate → ADP + Nicotinate D-ribonucleotide + Phosphate + Diphosphate  (cytosol)
   Genes: WP_051943635.1

124. NAD synthase (nh3), EC 6.3.1.5
   ATP + Deamino-NAD+ + Ammonium → AMP + H+ + NAD+ + Diphosphate  (cytosol)
   Genes: WP_037607098.1 or WP_037607194.1

125. Ribosylnicotinamide kinase, EC 2.7.1.22
   ATP + N Ribosylnicotinamide C11H15N2O5 → ADP + H+ + NMN  (cytosol)
   Genes: WP_037607230.1 or WP_051943521.1

126. (L-seryl)adenylate synthase
   ATP + H+ + L-Serine ⇌ Diphosphate + L-seryl-AMP  (cytosol)
   Genes: WP_084714321.1

127. O-succinylbenzoate-CoA synthase, EC 4.2.1.113
   2-Succinyl-6-hydroxy-2,4-cyclohexadiene-1-carboxylate → H2O + O-Succinylbenzoate  (cytosol)
   Genes: WP_037606257.1

128. O-succinylbenzoate-CoA ligase, EC 6.2.1.26
   ATP + CoA + O-Succinylbenzoate → AMP + Diphosphate + O-Succinylbenzoyl-CoA  (cytosol)
   Genes: WP_037603421.1

Genes: WP_037600962.1, WP_037601728.1, WP_037607760.1, WP_037601461.1, WP_037610116.1, WP_037602180.1, WP_084714730.1, WP_037606988.1, WP_051944476.1, WP_037606688.1, WP_084713294.1, WP_037602733.1, WP_084714600.1, WP_037602186.1, WP_051943157.1, WP_051942765.1, WP_084713569.1, WP_037607274.1, WP_037608187.1, WP_037609516.1, WP_037603534.1, WP_037607669.1, WP_037603409.1, WP_037605182.1, WP_037608301.1, WP_084714838.1, WP_037602167.1, WP_037602163.1, WP_037607933.1, WP_051945399.1, WP_037604698.1, WP_037607990.1, WP_037601999.1, WP_037607477.1, WP_037601836.1, WP_037607960.1, WP_084714999.1, WP_037609274.1, WP_037606542.1, WP_037607657.1, WP_037607544.1, WP_037607384.1, WP_037607334.1, WP_037605293.1, WP_037607225.1, WP_037608254.1, WP_037607435.1, WP_037607534.1, WP_037606017.1, WP_037606282.1, WP_037609968.1, WP_037603257.1, WP_037606176.1, WP_051943982.1, WP_084715283.1, WP_051943526.1, WP_037602263.1, WP_084713188.1, WP_037604574.1, WP_051945047.1, WP_037602157.1, WP_037606485.1, WP_037604322.1, WP_051942840.1, WP_037607625.1, WP_084713203.1, WP_037605348.1, WP_037607307.1, WP_037603655.1, WP_037607672.1, WP_037605903.1, WP_084714557.1, WP_084713669.1, WP_037604887.1, WP_037607542.1, WP_037608428.1, WP_084714861.1, WP_037607196.1, WP_084714712.1, WP_084715266.1, WP_037606005.1, WP_084713681.1, WP_037607098.1, WP_037607194.1, WP_051943635.1, WP_037607230.1, WP_037602371.1, WP_037605383.1, WP_037606190.1, WP_084713259.1, WP_037605872.1, WP_037608287.1, WP_037602184.1, WP_037611020.1, WP_084714968.1, WP_084713244.1, WP_037610641.1, WP_037602188.1, WP_037605670.1, WP_037602267.1, WP_037605408.1, WP_037606425.1, WP_037603609.1, WP_037605305.1, WP_051944566.1, WP_037607621.1, WP_037604861.1, WP_084715141.1, WP_037606157.1, WP_051944088.1, WP_051943521.1, WP_084714321.1, WP_037606513.1, WP_037603421.1, WP_037606257.1, WP_037605431.1, WP_037604813.1, WP_037604815.1, WP_037607628.1, WP_037604803.1, WP_037602265.1, WP_084714606.1

Subsystem: Cofactor and Prosthetic Group Biosynthesis